One subsystem of Path2Models BMID000000141080, a genome-scale metabolic model of Picrophilus torridus (strain ATCC 700027 / DSM 9790 / JCM 10055 / NBRC 100828): 9 reactions and 5 genes.
The model assigns no subsystems; reactions are grouped by the KEGG pathway of their KEGG reaction, so a group may be only a fragment of its pathway. Arrows are two-way because the pipeline did not curate directions.

reaction | equation | compartment | EC | gene rule | PMID
Nicotinate D-ribonucleotide:diphosphate phosphoribosyltransferase | H(+) + nicotinate + 5-phosphoribosyl diphosphate <=> diphosphate(3-) + nicotinate beta-D-ribonucleotide | intracellular | 2.4.2.11 | PTO1004 | -
Nicotinate D-ribonucleotide phosphohydrolase | nicotinate beta-D-ribonucleotide + H2O <=> beta-D-ribosylnicotinate + phosphate | intracellular | 3.1.3.5 | PTO1456 | -
ATP:nicotinamide-nucleotide adenylyltransferase | H(+) + nicotinate beta-D-ribonucleotide + ATP <=> diphosphate(3-) + deamido-NAD(2-) | intracellular | 2.7.7.1, 2.7.7.18 | PTO0129 | -
deamido-NAD+:ammonia ligase (AMP-forming) | H(+) + diphosphate(3-) + AMP + NAD(+) <=> NH4(+) + ATP + deamido-NAD(2-) | intracellular | 6.3.1.5, 6.3.5.1 | PTO0986 | -
Deamido-NAD+:L-glutamine amido-ligase (AMP-forming) | H2O + ATP + deamido-NAD(2-) + L-glutamine zwitterion <=> H(+) + diphosphate(3-) + AMP + NAD(+) + L-glutamate | intracellular | 6.3.1.5, 6.3.5.1 | PTO0986 | -
ATP:nicotinamide-nucleotide adenylyltransferase | H(+) + ATP + beta-nicotinamide D-ribonucleotide <=> diphosphate(3-) + NAD(+) | intracellular | 2.7.7.1, 2.7.7.18 | PTO0129 | -
ATP:NAD+ 2'-phosphotransferase | H(+) + NADP(+) + ADP <=> ATP + NAD(+) | intracellular | 2.7.1.23 | PTO0193 | -
NADPH:NAD+ oxidoreductase | NADPH + NAD(+) <=> NADH(2-) + NADP(+) | intracellular | 1.6.1.1, 1.6.1.2 | PTO0193 | -
Nicotinamide ribonucleotide phosphohydrolase | H2O + beta-nicotinamide D-ribonucleotide <=> beta-nicotinamide D-riboside + phosphate | intracellular | 3.1.3.5 | PTO1456 | -

Genes: PTO1456, PTO0129, PTO0986, PTO1004, PTO0193

Subsystem: Nicotinate and nicotinamide metabolism